Organism: Herbihabitans rhizosphaerae. Proteins placed by automatic annotation (unreviewed entries).

Sub-pathway: isopentenyl diphosphate from 1-deoxy-D-xylulose 5-phosphate
Step 1 of 6: 1-deoxy-D-xylulose-5-phosphate reductoisomerase (EC 1.1.1.267). Genes: dxr (EV193_10857, A0A4Q7KHS8)
  2-C-methyl-D-erythritol 4-phosphate + NADP(+) = 1-deoxy-D-xylulose 5-phosphate + NADPH + H(+) [RHEA:13717]
Step 2 of 6: 2-C-methyl-D-erythritol 4-phosphate cytidylyltransferase (EC 2.7.7.60). Genes: ispD (EV193_103465, A0A4Q7KWR4)
  2-C-methyl-D-erythritol 4-phosphate + CTP + H(+) = 4-CDP-2-C-methyl-D-erythritol + diphosphate [RHEA:13429]
Step 3 of 6: 4-(cytidine 5'-diphospho)-2-C-methyl-D-erythritol kinase (EC 2.7.1.148). Genes: ispE (EV193_103128, A0A4Q7KVR7)
  4-CDP-2-C-methyl-D-erythritol + ATP = 4-CDP-2-C-methyl-D-erythritol 2-phosphate + ADP + H(+) [RHEA:18437]
Step 4 of 6: 2-C-methyl-D-erythritol 2,4-cyclodiphosphate synthase (EC 4.6.1.12). Genes: ispF (EV193_103466, A0A4Q7KX10)
  4-CDP-2-C-methyl-D-erythritol 2-phosphate = 2-C-methyl-D-erythritol 2,4-cyclic diphosphate + CMP [RHEA:23864]
Step 5 of 6: (E)-4-hydroxy-3-methylbut-2-enyl-diphosphate synthase (flavodoxin) (EC 1.17.7.3). Genes: ispG (EV193_10859, A0A4Q7KIG0)
  (2E)-4-hydroxy-3-methylbut-2-enyl diphosphate + oxidized [flavodoxin] + H2O + 2 H(+) = 2-C-methyl-D-erythritol 2,4-cyclic diphosphate + reduced [flavodoxin] [RHEA:43604]
Step 6 of 6: 4-hydroxy-3-methylbut-2-enyl diphosphate reductase (EC 1.17.7.4). Genes: ispH (EV193_102131, A0A4Q7L1V8)
  isopentenyl diphosphate + 2 oxidized [2Fe-2S]-[ferredoxin] + H2O = (2E)-4-hydroxy-3-methylbut-2-enyl diphosphate + 2 reduced [2Fe-2S]-[ferredoxin] + 2 H(+) [RHEA:24488]
  dimethylallyl diphosphate + 2 oxidized [2Fe-2S]-[ferredoxin] + H2O = (2E)-4-hydroxy-3-methylbut-2-enyl diphosphate + 2 reduced [2Fe-2S]-[ferredoxin] + 2 H(+) [RHEA:24825]
Step 6 of 6: 4-hydroxy-3-methylbut-2-enyl diphosphate reductase (EC 1.17.7.4). Genes: ispH (EV193_101268, A0A4Q7L7P8)
  dimethylallyl diphosphate + 2 oxidized [2Fe-2S]-[ferredoxin] + H2O = (2E)-4-hydroxy-3-methylbut-2-enyl diphosphate + 2 reduced [2Fe-2S]-[ferredoxin] + 2 H(+) [RHEA:24825]
  isopentenyl diphosphate + 2 oxidized [2Fe-2S]-[ferredoxin] + H2O = (2E)-4-hydroxy-3-methylbut-2-enyl diphosphate + 2 reduced [2Fe-2S]-[ferredoxin] + 2 H(+) [RHEA:24488]

Pathway: isopentenyl diphosphate biosynthesis via DXP pathway (isoprenoid biosynthesis) in Herbihabitans rhizosphaerae.
